A KEGG organism pathway
Organism: Paracoccus contaminans (Prokaryotes > Bacteria > Alphaproteobacteria > Paracoccus)
Projected from a reference pathway through KEGG orthologs, so not all of it need apply to this organism.

## Reaction sequence 1
Step 1: Tetrahydrofolate <=> 5,10-Methylenetetrahydrofolate. 5,10-Methylenetetrahydrofolate + Glycine + H2O <=> Tetrahydrofolate + L-Serine (R00945, EC 2.1.2.1). Catalysed by glycine hydroxymethyltransferase: glyA (B0A89_08565).
Step 2: 5,10-Methylenetetrahydrofolate <=> 5,10-Methenyltetrahydrofolate. 5,10-Methylenetetrahydrofolate + NADP+ <=> 5,10-Methenyltetrahydrofolate + NADPH (R01220, EC 1.5.1.5). Catalysed by methylenetetrahydrofolate dehydrogenase (NADP+) / methenyltetrahydrofolate cyclohydrolase: B0A89_03740.
Step 3: 5,10-Methenyltetrahydrofolate <=> 10-Formyltetrahydrofolate. 5,10-Methenyltetrahydrofolate + H2O <=> 10-Formyltetrahydrofolate + H+ (R01655, EC 3.5.4.9). Catalysed by methylenetetrahydrofolate dehydrogenase (NADP+) / methenyltetrahydrofolate cyclohydrolase: B0A89_03740.
Step 4: 10-Formyltetrahydrofolate <=> Tetrahydrofolate. Tetrahydrofolate + Formate + ATP <=> ADP + Orthophosphate + 10-Formyltetrahydrofolate (R00943, EC 6.3.4.3). Catalysed by formate--tetrahydrofolate ligase: B0A89_12135.

## Reaction sequence 2 (genes listed for only part of it)
Step 1: L-Methionine => S-Adenosyl-L-methionine. Orthophosphate + Diphosphate + S-Adenosyl-L-methionine <=> ATP + L-Methionine + H2O (R00177, EC 2.5.1.6). Catalysed by S-adenosylmethionine synthetase: B0A89_11640.
Step 2: S-Adenosyl-L-methionine => S-Adenosyl-L-homocysteine. S-Adenosyl-L-methionine + DNA cytosine <=> S-Adenosyl-L-homocysteine + 5-Methylcytosine in DNA (R04858, EC 2.1.1.37). Catalysed by DNA (cytosine-5)-methyltransferase 1: B0A89_02595, B0A89_10930, B0A89_12375, B0A89_12800.
Step 3: S-Adenosyl-L-homocysteine => L-Homocysteine. S-Adenosyl-L-homocysteine + H2O <=> Adenosine + L-Homocysteine (R00192, EC 3.13.2.1). Catalysed by adenosylhomocysteinase: B0A89_05020.
Step 4: L-Serine + L-Homocysteine => L-Cystathionine. Reaction R01290. No gene is listed for this step.

## Further reactions
5-Methyltetrahydrofolate <=> Tetrahydrofolate. 5-Methyltetrahydrofolate + L-Homocysteine <=> Tetrahydrofolate + L-Methionine (R00946, EC 2.1.1.13). Catalysed by 5-methyltetrahydrofolate--homocysteine methyltransferase: B0A89_00465.
Tetrahydrofolate <=> 5,10-Methylenetetrahydrofolate. [Protein]-S8-aminomethyldihydrolipoyllysine + Tetrahydrofolate <=> Dihydrolipoylprotein + 5,10-Methylenetetrahydrofolate + Ammonia (R04125, EC 2.1.2.10). Catalysed by glycine cleavage system T protein (aminomethyltransferase): gcvT (B0A89_04800).
5,10-Methylenetetrahydrofolate <=> Tetrahydrofolate. 5,10-Methylenetetrahydrofolate + dUMP + NADPH + H+ <=> Tetrahydrofolate + dTMP + NADP+ (R06613, EC 2.1.1.148). Catalysed by thymidylate synthase (FAD): B0A89_08105.
5,10-Methylenetetrahydrofolate => 5-Methyltetrahydrofolate. 5-Methyltetrahydrofolate + NAD+ <=> 5,10-Methylenetetrahydrofolate + NADH + H+ (R07168, EC 1.5.1.54). Catalysed by methylenetetrahydrofolate reductase (NADH): B0A89_03010.
5,10-Methenyltetrahydrofolate => Folinic acid. Folinic acid <=> 5,10-Methenyltetrahydrofolate + H2O (R02300, EC 2.1.2.10). Catalysed by glycine cleavage system T protein (aminomethyltransferase): gcvT.
Folinic acid => 5,10-Methenyltetrahydrofolate. ATP + Folinic acid + H+ <=> ADP + Orthophosphate + 5,10-Methenyltetrahydrofolate (R02301, EC 6.3.3.2). Catalysed by 5-formyltetrahydrofolate cyclo-ligase: B0A89_12120.
5,10-Methenyltetrahydrofolate => Tetrahydrofolate. 5'-Phosphoribosylglycinamide + 5,10-Methenyltetrahydrofolate + H2O <=> 5'-Phosphoribosyl-N-formylglycinamide + Tetrahydrofolate (R04326, EC 2.1.2.2). Catalysed by phosphoribosylglycinamide formyltransferase 1: B0A89_12160.
10-Formyltetrahydrofolate => Tetrahydrofolate. 10-Formyltetrahydrofolate + H2O <=> Formate + Tetrahydrofolate (R00944, EC 3.5.1.10). Catalysed by formyltetrahydrofolate deformylase: B0A89_11945.
10-Formyltetrahydrofolate <=> Tetrahydrofolate. 10-Formyltetrahydrofolate + 5'-Phosphoribosylglycinamide <=> Tetrahydrofolate + 5'-Phosphoribosyl-N-formylglycinamide (R04325, EC 2.1.2.2). Catalysed by phosphoribosylglycinamide formyltransferase 1: B0A89_12160.
10-Formyltetrahydrofolate <=> Tetrahydrofolate. 10-Formyltetrahydrofolate + 1-(5'-Phosphoribosyl)-5-amino-4-imidazolecarboxamide <=> Tetrahydrofolate + 1-(5'-Phosphoribosyl)-5-formamido-4-imidazolecarboxamide (R04560, EC 2.1.2.3). Catalysed by phosphoribosylaminoimidazolecarboxamide formyltransferase / IMP cyclohydrolase: B0A89_05905.

## Other genes on the map
B0A89_04790: glycine dehydrogenase (aminomethyl-transferring) [K00281; EC 1.4.4.2]
B0A89_00625: dihydrolipoyl dehydrogenase [K00382; EC 1.8.1.4]
B0A89_08670: dihydrolipoyl dehydrogenase [K00382; EC 1.8.1.4]
B0A89_04795: glycine cleavage system protein H [K02437]

The pathway described above: One carbon pool by folate - Paracoccus contaminans
KEGG pathway pcon00670
Class: Metabolism > Metabolism of cofactors and vitamins

## Modules complete in this genome
C1-unit interconversion, prokaryotes (M00140)
Glycine cleavage system (M00621)
